# Biosynthesis of unsaturated fatty acids - Flavobacterium crocinum
KEGG pathway fcr01040
Organism: Flavobacterium crocinum (Prokaryotes > Bacteria > Bacteroidota > Flavobacterium)
Genes are placed on KEGG's reference pathway by orthology. The organism may not use every step.
Class: Metabolism > Lipid metabolism

## Reactions
(6Z,9Z,12Z,15Z,18Z,21Z)-Tetracosahexaenoyl-CoA => (2E,6Z,9Z,12Z,15Z,18Z,21Z)-Tetracosaheptaenoyl-CoA. (6Z,9Z,12Z,15Z,18Z,21Z)-Tetracosahexaenoyl-CoA + Oxygen <=> (2E,6Z,9Z,12Z,15Z,18Z,21Z)-Tetracosaheptaenoyl-CoA + Hydrogen peroxide (R07934, EC 1.3.3.6). Catalysed by acyl-CoA oxidase: HYN56_15065.
(6Z,9Z,12Z,15Z,18Z)-Tetracosapentaenoyl-CoA => (2E,6Z,9Z,12Z,15Z,18Z)-Tetracosahexaenoyl-CoA. (6Z,9Z,12Z,15Z,18Z)-Tetracosapentaenoyl-CoA + Oxygen <=> (2E,6Z,9Z,12Z,15Z,18Z)-Tetracosahexaenoyl-CoA + Hydrogen peroxide (R07950, EC 1.3.3.6). Catalysed by acyl-CoA oxidase: HYN56_15065.
Octadecanoyl-[acyl-carrier protein] => Oleoyl-[acyl-carrier protein]. Octadecanoyl-[acyl-carrier protein] + 2 Reduced ferredoxin + Oxygen + 2 H+ <=> Oleoyl-[acyl-carrier protein] + 2 Oxidized ferredoxin + 2 H2O (R03370, EC 1.14.19.2). Catalysed by acyl-[acyl-carrier protein] desaturase: HYN56_04845.
